Protein ubiquitination in Capsella rubella

Class: Protein modification. Proteins placed by automatic annotation (unreviewed entries).

Member: peptidylprolyl isomerase (EC 5.2.1.8). Genes: CARUB_v10026122mg (R0EVE7)
  [protein]-peptidylproline (omega=180) = [protein]-peptidylproline (omega=0) [RHEA:16237]
Other members. Genes: CARUB_v10005064mg (G4WHA8), CARUB_v10028126mg (K4FZQ4), CARUB_v10026843mg (R0EU35), CARUB_v10025836mg (R0EUQ8), CARUB_v10026062mg (R0EVA6), CARUB_v10026083mg (R0EVB9), CARUB_v10025730mg (R0EVC7), CARUB_v10026146mg (R0EVF8), CARUB_v10026182mg (R0EVI8), CARUB_v10026074mg (R0EW51), CARUB_v10026140mg (R0EW95), CARUB_v10026614mg (R0EWI8), CARUB_v10026441mg (R0EX19), CARUB_v10026594mg (R0EXF0), CARUB_v10026661mg (R0EXJ1), CARUB_v10027150mg (R0EXQ4), CARUB_v10026879mg (R0EXZ3), CARUB_v10027680mg (R0EZS9), CARUB_v10027763mg (R0EZZ2), CARUB_v10027943mg (R0F092), CARUB_v10028650mg (R0F1S5), CARUB_v10004534mg (R0F2E4), CARUB_v10005617mg (R0F2P9), CARUB_v10004133mg (R0F306), CARUB_v10004234mg (R0F372), CARUB_v10007395mg (R0F3A7), CARUB_v10003973mg (R0F3G2), CARUB_v10004437mg (R0F3M0), CARUB_v10004469mg (R0F3P0), CARUB_v10004416mg (R0F4D1), CARUB_v10004789mg (R0F4G8), CARUB_v10004774mg (R0F598), CARUB_v10005081mg (R0F5V0), CARUB_v10005419mg (R0F6K1), CARUB_v10006228mg (R0F7F6), CARUB_v10006442mg (R0F816), CARUB_v10006486mg (R0F8U1), CARUB_v10006701mg (R0F974), CARUB_v10007114mg (R0FA44), CARUB_v10003728mg (R0FC99), CARUB_v10000023mg (R0FCF9), CARUB_v10000084mg (R0FCL3), CARUB_v10000275mg (R0FD37), CARUB_v10001086mg (R0FEV3), CARUB_v10000874mg (R0FF72), CARUB_v10001597mg (R0FG46), CARUB_v10001807mg (R0FGK0), CARUB_v10003008mg (R0FIZ4), CARUB_v10003359mg (R0FJP2), CARUB_v10003498mg (R0FJZ9), CARUB_v10003087mg (R0FK01), CARUB_v10003268mg (R0FKX6), CARUB_v10016645mg (R0FLX7), CARUB_v10016820mg (R0FMC2), CARUB_v10018694mg (R0FMF7), CARUB_v10016863mg (R0FMG5), CARUB_v10016924mg (R0FMJ2), CARUB_v10016995mg (R0FMJ7), CARUB_v10016928mg (R0FMK9), CARUB_v10016944mg (R0FMM2), CARUB_v10019328mg (R0FMT0), CARUB_v10017022mg (R0FMV0), CARUB_v10017542mg (R0FP56), CARUB_v10017230mg (R0FPL5), CARUB_v10017247mg (R0FPM4), CARUB_v10017405mg (R0FQ00), CARUB_v10018457mg (R0FRE2), CARUB_v10018509mg (R0FRH3), CARUB_v10018729mg (R0FRV8), CARUB_v10018980mg (R0FS51), CARUB_v10018743mg (R0FSL6), CARUB_v10019075mg (R0FTD0), CARUB_v10024962mg (R0FTU5), CARUB_v10022571mg (R0FUF2), CARUB_v10022870mg (R0FV35), CARUB_v10022910mg (R0FV65), CARUB_v10022924mg (R0FV79), CARUB_v10022535mg (R0FV95), CARUB_v10022964mg (R0FVB0), CARUB_v10022997mg (R0FVE7), CARUB_v10023334mg (R0FX03), CARUB_v10023345mg (R0FX09), CARUB_v10024528mg (R0FZ13), CARUB_v10024561mg (R0FZ40), CARUB_v10024710mg (R0FZI2), CARUB_v10024556mg (R0FZS8), CARUB_v10024685mg (R0G046), CARUB_v10025051mg (R0G075), CARUB_v10024934mg (R0G0K9), CARUB_v10024959mg (R0G0M6), CARUB_v10025008mg (R0G0Q8), CARUB_v10025552mg (R0G1J6), CARUB_v10025393mg (R0G1K3), CARUB_v10025598mg (R0G1N0), CARUB_v10013323mg (R0G3Y5), CARUB_v10013277mg (R0G468), CARUB_v10012737mg (R0G679), CARUB_v10025893mg (R0G798), CARUB_v10027259mg (R0G7C0), CARUB_v10014799mg (R0G7K9), CARUB_v10025897mg (R0G8P1), CARUB_v10025974mg (R0G8X9), CARUB_v10015355mg (R0G8Y8), CARUB_v10015442mg (R0G9H2), CARUB_v10015518mg (R0G9M5), CARUB_v10016015mg (R0GAH4), CARUB_v10026735mg (R0GAN4), CARUB_v10016030mg (R0GAW9), CARUB_v10016207mg (R0GBB7), CARUB_v10027380mg (R0GC39), CARUB_v10027877mg (R0GD48), CARUB_v10027892mg (R0GD59), CARUB_v10027944mg (R0GD88), CARUB_v10019814mg (R0GDF5), CARUB_v10021399mg (R0GDP5), CARUB_v10028189mg (R0GDS2), CARUB_v10021483mg (R0GDZ4), CARUB_v10021414mg (R0GE64), CARUB_v10028396mg (R0GEB4), CARUB_v10021828mg (R0GF64), CARUB_v10021992mg (R0GFM5), CARUB_v10022224mg (R0GG60), CARUB_v10020031mg (R0GGG4), CARUB_v10020311mg (R0GHH7), CARUB_v10020574mg (R0GHN2), CARUB_v10020851mg (R0GIC4), CARUB_v10004802mg (R0GIG1), CARUB_v10020752mg (R0GIL5), CARUB_v10021077mg (R0GJA8), CARUB_v10005258mg (R0GJI7), CARUB_v10005465mg (R0GJY6), CARUB_v10010227mg (R0GJZ2), CARUB_v10005477mg (R0GJZ6), CARUB_v10026027mg (R0GL68), CARUB_v10026103mg (R0GLB6), CARUB_v10026107mg (R0GLC0), CARUB_v10008712mg (R0GLL3), CARUB_v10028289mg (R0GMM1), CARUB_v10006645mg (R0GMP1), CARUB_v10010212mg (R0GMU4), CARUB_v10010505mg (R0GN25), CARUB_v10011790mg (R0GNQ7), CARUB_v10007112mg (R0GNX0), CARUB_v10025907mg (R0GP24), CARUB_v10007454mg (R0GPN0), CARUB_v10026171mg (R0GPQ6), CARUB_v10007551mg (R0GPX3), CARUB_v10027610mg (R0GPY0), CARUB_v10009707mg (R0GR16), CARUB_v10009781mg (R0GR74), CARUB_v10026816mg (R0GRB8), CARUB_v10002705mg (R0GRT7), CARUB_v10002614mg (R0GRW9), CARUB_v10027080mg (R0GS07), CARUB_v10011657mg (R0GT08), CARUB_v10000338mg (R0GT66), CARUB_v10012468mg (R0GTX5), CARUB_v10012499mg (R0GTZ7), CARUB_v10027914mg (R0GU05), CARUB_v10012558mg (R0GU22), CARUB_v10008393mg (R0GUW1), CARUB_v10008458mg (R0GV20), CARUB_v10008370mg (R0GV84), CARUB_v10008601mg (R0GVF2), CARUB_v10001229mg (R0GVG5), CARUB_v10028542mg (R0GVH5), CARUB_v10008482mg (R0GVI4), CARUB_v10004520mg (R0GVN6), CARUB_v10008969mg (R0GWB6), CARUB_v10008852mg (R0GWG4), CARUB_v10004449mg (R0GWH8), CARUB_v10004128mg (R0GY36), CARUB_v10002737mg (R0GZ13), CARUB_v10004765mg (R0GZM1), CARUB_v10003085mg (R0GZS6), CARUB_v10005243mg (R0H0Q1), CARUB_v10006683mg (R0H0Q6), CARUB_v10005354mg (R0H0X4), CARUB_v10003660mg (R0H136), CARUB_v10005732mg (R0H1S0), CARUB_v10016842mg (R0H301), CARUB_v10016981mg (R0H3C0), CARUB_v10017024mg (R0H3F4), CARUB_v10006614mg (R0H3N9), CARUB_v10006956mg (R0H4G8), CARUB_v10017788mg (R0H5K0), CARUB_v10017872mg (R0H5Q9), CARUB_v10000550mg (R0H636), CARUB_v10007689mg (R0H691), CARUB_v10018174mg (R0H6G6), CARUB_v10000844mg (R0H6R8), CARUB_v10000901mg (R0H6W3), CARUB_v10018443mg (R0H768), CARUB_v10001202mg (R0H7L5), CARUB_v10018731mg (R0H7V5), CARUB_v10018931mg (R0H8D1), CARUB_v10000183mg (R0H8N1), CARUB_v10001644mg (R0H8N8), CARUB_v10019096mg (R0H8Q4), CARUB_v10019111mg (R0H8R8), CARUB_v10019226mg (R0H909), CARUB_v10019253mg (R0H935), CARUB_v10019283mg (R0H966), CARUB_v10019493mg (R0H9N0), CARUB_v10023286mg (R0HAE0), CARUB_v10000898mg (R0HAG0), CARUB_v10001097mg (R0HAV8), CARUB_v10022633mg (R0HB07), CARUB_v10022866mg (R0HBG9), CARUB_v10001631mg (R0HC58), CARUB_v10003427mg (R0HCF5), CARUB_v10003607mg (R0HCV8), CARUB_v10023572mg (R0HD34), CARUB_v10023706mg (R0HDG3), CARUB_v10023951mg (R0HE14), CARUB_v10002526mg (R0HE48), CARUB_v10024012mg (R0HE61), CARUB_v10019386mg (R0HE65), CARUB_v10002648mg (R0HEB3), CARUB_v10002980mg (R0HEZ5), CARUB_v10016894mg (R0HF35), CARUB_v10024579mg (R0HFE9), CARUB_v10024792mg (R0HFY7), CARUB_v10025138mg (R0HGS7), CARUB_v10025155mg (R0HGV1), CARUB_v10003754mg (R0HGW3), CARUB_v10017697mg (R0HGZ6), CARUB_v10003823mg (R0HGZ8), CARUB_v10016804mg (R0HH82), CARUB_v10016907mg (R0HIM0), CARUB_v10018513mg (R0HJ17), CARUB_v10018580mg (R0HJ79), CARUB_v10017271mg (R0HJM6), CARUB_v10018839mg (R0HJY0), CARUB_v10017449mg (R0HK01), CARUB_v10018976mg (R0HK87), CARUB_v10017558mg (R0HKB8), CARUB_v10013307mg (R0HKG5), CARUB_v10019102mg (R0HKJ3), CARUB_v10019116mg (R0HKK5), CARUB_v10013376mg (R0HKM6), CARUB_v10013511mg (R0HKZ7), CARUB_v10019465mg (R0HLF3), CARUB_v10013664mg (R0HLI1), CARUB_v10013684mg (R0HLJ4), CARUB_v10018127mg (R0HLP2), CARUB_v10023008mg (R0HMA9), CARUB_v10018406mg (R0HMF8), CARUB_v10018474mg (R0HMK5), CARUB_v10022592mg (R0HMT5), CARUB_v10022640mg (R0HMX3), CARUB_v10018613mg (R0HMY7), CARUB_v10018961mg (R0HNV3), CARUB_v10019176mg (R0HPB3), CARUB_v10019192mg (R0HPD4), CARUB_v10023357mg (R0HPM8), CARUB_v10019377mg (R0HPY4), CARUB_v10019463mg (R0HQ35), CARUB_v10019539mg (R0HQ87), CARUB_v10019549mg (R0HQ94), CARUB_v100174340mg (R0HQJ1), CARUB_v10022653mg (R0HRI9), CARUB_v10023088mg (R0HSJ8), CARUB_v10025284mg (R0HUG6), CARUB_v10025372mg (R0HUM3), CARUB_v10024047mg (R0HUX8), CARUB_v10019919mg (R0HV58), CARUB_v10019954mg (R0HV85), CARUB_v10021270mg (R0HVB2), CARUB_v10021520mg (R0HW34), CARUB_v10021568mg (R0HW69), CARUB_v10024567mg (R0HWA4), CARUB_v10024818mg (R0HWZ9), CARUB_v10013204mg (R0HX97), CARUB_v10013236mg (R0HXC5), CARUB_v10025035mg (R0HXI7), CARUB_v10013402mg (R0HXP4), CARUB_v10025313mg (R0HYC0), CARUB_v10025576mg (R0HYY8), CARUB_v10020330mg (R0HZ58), CARUB_v10014245mg (R0HZS2), CARUB_v10020652mg (R0HZY2), CARUB_v10014352mg (R0HZZ2), CARUB_v10020721mg (R0I047), CARUB_v10013663mg (R0I2J5), CARUB_v10013716mg (R0I2M4), CARUB_v10013733mg (R0I2N8), CARUB_v10013845mg (R0I2X8), CARUB_v10012553mg (R0I3A2), CARUB_v10015801mg (R0I3M4), CARUB_v10016045mg (R0I428), CARUB_v10016351mg (R0I4V4), CARUB_v10015131mg (R0I667), CARUB_v10019928mg (R0I6M9), CARUB_v10019960mg (R0I6Q9), CARUB_v10009650mg (R0I778), CARUB_v10009709mg (R0I7C2), CARUB_v10015625mg (R0I7C8), CARUB_v10021683mg (R0I7V5), CARUB_v10016139mg (R0I8I6), CARUB_v10022036mg (R0I8U8), CARUB_v10011239mg (R0I913), CARUB_v10022345mg (R0I9H2), CARUB_v10012555mg (R0IAI6), CARUB_v10019833mg (R0IAP4), CARUB_v10008359mg (R0IB78), CARUB_v10008444mg (R0IBE0), CARUB_v10021782mg (R0IC94), CARUB_v10008836mg (R0ICD2), CARUB_v10021872mg (R0ICH1), CARUB_v10022216mg (R0ID98), CARUB_v10009194mg (R0IDA0), CARUB_v10022226mg (R0IDA6), CARUB_v10020067mg (R0IE57), CARUB_v10020096mg (R0IE91), CARUB_v10020292mg (R0IEK3), CARUB_v10012544mg (R0IEP7), CARUB_v10020683mg (R0IFE4), CARUB_v10020848mg (R0IFT0), CARUB_v10008254mg (R0IGW5), CARUB_v10010290mg (R0IJ83), CARUB_v10011539mg (R0IKH8), CARUB_v10011740mg (R0IPJ0), CARUB_v10012126mg (R0IPR1), CARUB_v10012250mg (R0IPY0), CARUB_v10012456mg (R0IQ87), CARUB_v10008332mg (R0IR09), CARUB_v10008498mg (R0IRC5), CARUB_v10008550mg (R0IRG1), CARUB_v10009092mg (R0ISL9), CARUB_v10009329mg (R0IT71), A0A097PQ09, A0A0K1TWU3
